Valine, leucine and isoleucine biosynthesis - Campylobacter peloridis
KEGG pathway cpel00290
Organism: Campylobacter peloridis (Prokaryotes > Bacteria > Campylobacterota > Campylobacter)
The steps and any description are KEGG's general ones. This genome's genes are matched to them by orthology.
Class: Metabolism > Amino acid metabolism

## Valine/isoleucine biosynthesis, pyruvate => valine / 2-oxobutanoate => isoleucine (module M00019, complete in this genome)
1. Pyruvate => (S)-2-Acetolactate. (S)-2-Acetolactate + CO2 <=> 2 Pyruvate (R00226, EC 2.2.1.6). Catalysed by acetolactate synthase I/II/III large subunit: ilvI (CPEL_0880); acetolactate synthase I/III small subunit: ilvH (CPEL_0879).
2. (S)-2-Acetolactate <=> 3-Hydroxy-3-methyl-2-oxobutanoic acid (R05071, EC 1.1.1.86). Catalysed by ketol-acid reductoisomerase: ilvC (CPEL_1050).
3. 3-Hydroxy-3-methyl-2-oxobutanoic acid <=> (R)-2,3-Dihydroxy-3-methylbutanoate. (R)-2,3-Dihydroxy-3-methylbutanoate + NADP+ <=> 3-Hydroxy-3-methyl-2-oxobutanoic acid + NADPH + H+ (R04440, EC 1.1.1.86). Catalysed by ketol-acid reductoisomerase: ilvC.
* Alternative to steps 2-3: (S)-2-Acetolactate => (R)-2,3-Dihydroxy-3-methylbutanoate. (R)-2,3-Dihydroxy-3-methylbutanoate + NADP+ <=> (S)-2-Acetolactate + NADPH + H+ (R04439, EC 1.1.1.86). Catalysed by ketol-acid reductoisomerase: ilvC.
4. (R)-2,3-Dihydroxy-3-methylbutanoate => 3-Methyl-2-oxobutanoic acid. (R)-2,3-Dihydroxy-3-methylbutanoate <=> 3-Methyl-2-oxobutanoic acid + H2O (R04441, EC 4.2.1.9). Catalysed by dihydroxy-acid dehydratase: ilvD (CPEL_1642).
5. 3-Methyl-2-oxobutanoic acid => L-Valine. L-Valine + 2-Oxoglutarate <=> 3-Methyl-2-oxobutanoic acid + L-Glutamate (R01214, EC 2.6.1.42). Catalysed by branched-chain amino acid aminotransferase: ilvE (CPEL_1507).
6. New starting compound: 2-Oxobutanoate => (S)-2-Aceto-2-hydroxybutanoate. Pyruvate + 2-Oxobutanoate <=> (S)-2-Aceto-2-hydroxybutanoate + CO2 (R08648, EC 2.2.1.6). Catalysed by acetolactate synthase I/II/III large subunit: ilvI; acetolactate synthase I/III small subunit: ilvH.
7. (S)-2-Aceto-2-hydroxybutanoate <=> (R)-3-Hydroxy-3-methyl-2-oxopentanoate (R05069, EC 1.1.1.86). Catalysed by ketol-acid reductoisomerase: ilvC.
8. (R)-3-Hydroxy-3-methyl-2-oxopentanoate <=> (R)-2,3-Dihydroxy-3-methylpentanoate. (R)-2,3-Dihydroxy-3-methylpentanoate + NADP+ <=> (R)-3-Hydroxy-3-methyl-2-oxopentanoate + NADPH + H+ (R05068, EC 1.1.1.86). Catalysed by ketol-acid reductoisomerase: ilvC.
9. (R)-2,3-Dihydroxy-3-methylpentanoate => (S)-3-Methyl-2-oxopentanoic acid. (R)-2,3-Dihydroxy-3-methylpentanoate <=> (S)-3-Methyl-2-oxopentanoic acid + H2O (R05070, EC 4.2.1.9). Catalysed by dihydroxy-acid dehydratase: ilvD.
10. (S)-3-Methyl-2-oxopentanoic acid => L-Isoleucine. L-Isoleucine + 2-Oxoglutarate <=> (S)-3-Methyl-2-oxopentanoic acid + L-Glutamate (R02199, EC 2.6.1.42). Catalysed by branched-chain amino acid aminotransferase: ilvE.

## Further reactions
* L-Threonine => 2-Oxobutanoate. L-Threonine <=> 2-Oxobutanoate + Ammonia (R00996, EC 4.3.1.19). Catalysed by threonine dehydratase: ilvA (CPEL_1066).
* 3-Methyl-2-oxobutanoic acid + Acetyl-CoA => alpha-Isopropylmalate. alpha-Isopropylmalate + CoA <=> Acetyl-CoA + 3-Methyl-2-oxobutanoic acid + H2O (R01213, EC 2.3.3.13). Catalysed by 2-isopropylmalate synthase: CPEL_0840.
* L-Leucine <=> 4-Methyl-2-oxopentanoate. L-Leucine + 2-Oxoglutarate <=> 4-Methyl-2-oxopentanoate + L-Glutamate (R01090, EC 2.6.1.42). Catalysed by branched-chain amino acid aminotransferase: ilvE.

## Modules complete in this genome
* Valine/isoleucine biosynthesis, pyruvate => valine / 2-oxobutanoate => isoleucine (M00019)
* Isoleucine biosynthesis, threonine => 2-oxobutanoate => isoleucine (M00570)
